Erythrobacter mangrovi EB310

Carbohydrate-active enzymes of this genome, by CAZy family (locus or protein name [GenBank protein]).
Taxonomy ID: 2739433
Lineage: cellular organisms; Bacteria; Pseudomonadati; Pseudomonadota; Alphaproteobacteria; Sphingomonadales; Erythrobacteraceae; Erythrobacter/Porphyrobacter group; Erythrobacter
Glycoside Hydrolases (GH) in 18 proteins; GlycosylTransferases (GT) in 24 proteins

GH3 (3): HQR01_12725 [QKG72160.1]; HQR01_14490 [QKG72480.1]; HQR01_01615 (NagZ) [QKG70169.1]
GH13 (3): HQR01_14290 [QKG72443.1]; HQR01_14320 [QKG72449.1]; HQR01_14285 [QKG72442.1]
GH16 (1): HQR01_03255 [QKG70460.1]
GH23 (4): HQR01_11115 [QKG72779.1]; HQR01_14595 [QKG72825.1]; HQR01_10205 [QKG71706.1]; HQR01_07610 [QKG71247.1]
GH24 (1): HQR01_01550 [QKG70158.1]
GH25 (1): HQR01_13845 [QKG72359.1]
GH65 (1): HQR01_15125 (PgmB) [QKG72590.1]
GH97 (1): HQR01_14280 [QKG72441.1]
GH102 (1): HQR01_03870 [QKG70572.1]
GH103 (1): HQR01_09570 [QKG71588.1]
GH171 (1): HQR01_09340 [QKG71548.1]
GT2 (3): HQR01_13520 [QKG72302.1]; HQR01_03240 [QKG70457.1]; HQR01_11665 [QKG71967.1]
GT4 (9): HQR01_14360 [QKG72457.1]; HQR01_04540 [QKG72659.1]; HQR01_13605 [QKG72315.1]; HQR01_05865 [QKG72682.1]; HQR01_00160 [QKG69908.1]; HQR01_05835 [QKG70929.1]; HQR01_11440 [QKG71924.1]; HQR01_01205 [QKG70098.1]; HQR01_07160 [QKG71174.1]
GT4+GT2 (1): HQR01_13555 [QKG72306.1]
GT28 (1): HQR01_01405 (MurG) [QKG70129.1]
GT39 (1): HQR01_11660 [QKG71966.1]
GT51 (4): HQR01_14080 [QKG72403.1]; HQR01_10075 [QKG71683.1]; HQR01_00350 [QKG69946.1]; HQR01_02005 (MtgA) [QKG70241.1]
GT107 (1): HQR01_13500 [QKG72299.1]
GT119 (2): HQR01_09180 (RodA) [QKG71519.1]; HQR01_01410 [QKG70130.1]
GTnc (1): HQR01_01925 [QKG70228.1]